Pathway: RNA degradation - Pollutimonas sp. M17
KEGG pathway poll03018
Organism: Pollutimonas sp. M17 (Prokaryotes > Bacteria > Betaproteobacteria > Pollutimonas)
Genes are placed on KEGG's reference pathway by orthology. The organism may not use every step.
Class: Genetic Information Processing > Folding, sorting and degradation

The correct processing, quality control and turnover of cellular RNA molecules are critical to many aspects in the expression of genetic information. In eukaryotes, two major pathways of mRNA decay exist and both pathways are initiated by poly(A) shortening of the mRNA. In the 5' to 3' pathway, this is followed by decapping which then permits the 5' to 3' exonucleolytic degradation of transcripts. In the 3' to 5' pathway, the exosome, a large multisubunit complex, plays a key role. The exosome exists in archaeal cells, too. In bacteria, endoribonuclease E, a key enzyme involved in RNA decay and processing, organizes a protein complex called degradosome. RNase E or R interacts with the phosphate-dependent exoribonuclease polynucleotide phosphorylase, DEAD-box helicases, and additional factors in the RNA-degrading complex.

[Genes]
* OEG81_03780: RNA pyrophosphohydrolase [K08311; EC 3.6.1.-]
* OEG81_05475: Rne/Rng family ribonuclease [K08300; EC 3.1.26.12]
* eno (OEG81_05865): phosphopyruvate hydratase [K01689; EC 4.2.1.11]
* eno (OEG81_16395): phosphopyruvate hydratase [K01689; EC 4.2.1.11]
* pnp (OEG81_12620): polyribonucleotide nucleotidyltransferase [K00962; EC 2.7.7.8]
* OEG81_00485: DEAD/DEAH box helicase [K11927; EC 5.6.2.7]
* OEG81_13300: DEAD/DEAH box helicase [K11927; EC 5.6.2.7]
* rnr (OEG81_07060): ribonuclease R [K12573; EC 3.1.13.1]
* recQ (OEG81_13405): DNA helicase RecQ [K03654; EC 5.6.2.4]
* rho (OEG81_10660): transcription termination factor Rho [K03628]
* dnaK (OEG81_12985): molecular chaperone DnaK [K04043]
* groL (OEG81_03400): chaperonin GroEL [K04077; EC 5.6.1.7]
* hfq (OEG81_10505): RNA chaperone Hfq [K03666]
* ppk1 (OEG81_04490): polyphosphate kinase 1 [K00937; EC 2.7.4.1]
* pcnB (OEG81_04195): polynucleotide adenylyltransferase PcnB [K00970; EC 2.7.7.19]
